Membrane Metabolism in Beggiatoa leptomitiformis D 402
Subsystem of EMBL GEMs Beggiatoa leptomitiformis D 402, a genome-scale metabolic model of Beggiatoa leptomitiformis D 402. It holds 10 reactions.
The model file names no subsystems; reactions are grouped by the subsystem or pathway that their identifiers have in BiGG, VMH, KEGG or MetaCyc, so a group may be only a fragment of its pathway.

reaction | equation | compartment | EC | gene rule | PMID
FASm220 | 3 H+ + (S)-Methylmalonyl-CoA + 2 NADPH + Arachidic acid -> CO2 + CoA + H2O + 2 NADP+ + Methyl behenic acid | cytosol | - | - | -
FASm240 | 3 H+ + (S)-Methylmalonyl-CoA + 2 NADPH + Methyl behenic acid -> CO2 + CoA + H2O + 2 NADP+ + Dimethyl lignoceric acid | cytosol | - | - | -
FASm260 | 3 H+ + (S)-Methylmalonyl-CoA + 2 NADPH + Dimethyl lignoceric acid -> CO2 + CoA + H2O + 2 NADP+ + Tri-methyl hexacosanoate | cytosol | - | - | -
FASm280 | 3 H+ + (S)-Methylmalonyl-CoA + 2 NADPH + Tri-methyl hexacosanoate -> CO2 + CoA + H2O + 2 NADP+ + Tetra-methyl octacosanoate | cytosol | - | - | -
PDIMAS | 2 H+ + 2 Tetra-methyl octacosanoate + Phthiocerol A -> 2 H2O + Phthiocerol dimycocerosate A (Mtb) | cytosol | - | - | -
GGLUCT2 | 5 L Glutamyl L alanine -> L-Alanine + 5-Oxoproline | cytosol | - | - | -
PREPTHS | 14 H+ + 2 Malonyl-CoA + 2 (S)-Methylmalonyl-CoA + 10 NADPH + Eicosanoyl-ACP (n-C20:0) -> 2 CO2 + 4 CoA + 5 H2O + 10 NADP+ + Phthiocerol precursor bound ACP | cytosol | - | - | -
PREPHACPH | H2O + Phthiocerol precursor bound ACP -> Acyl carrier protein + H+ + Phthiocerol precursor | cytosol | - | - | -
PHTHDLS | H+ + Phthiocerol precursor -> CO2 + Phthiodolone | cytosol | - | - | -
PHTHS | S-Adenosyl-L-methionine + NADPH + Phthiodolone -> S-Adenosyl-L-homocysteine + NADP+ + Phthiocerol A | cytosol | - | - | -